Methionine biosynthesis in Alteromonas macleodii ATCC 27126

Genome GCF_000172635.2 (Gammaproteobacteria); 8 of 10 orthologous groups present.

- ThrA, Homoserine dehydrogenase (COG0460; EC 1.1.1.3): MASE_RS14490 (WP_014950487.1, 821 aa)
  (1) L-homoserine + NAD(+) = L-aspartate 4-semialdehyde + NADH + H(+). (2) L-homoserine + NADP(+) = L-aspartate 4-semialdehyde + NADPH + H(+)
- MetA, Homoserine O-succinyltransferase (COG1897; EC 2.3.1.46): MASE_RS04940 (WP_014948656.1, 312 aa)
  L-homoserine + succinyl-CoA = O-succinyl-L-homoserine + CoA
- MET2, Homoserine O-acetyltransferase (COG2021; EC 2.3.1.31): MASE_RS06570 (WP_014948964.1, 473 aa)
  L-homoserine + acetyl-CoA = O-acetyl-L-homoserine + CoA
- MET17, O-acetylhomoserine sulfhydrylase (COG2873; EC 2.5.1.49): MASE_RS10485 (WP_041693510.1, 413 aa), MASE_RS14890 (WP_014950567.1, 603 aa)
  O-acetyl-L-homoserine + methanethiol = L-methionine + acetate + H(+)
- MetE, Methionine synthase II (cobalamin-independent) (COG0620; EC 2.1.1.14): MASE_RS10865 (WP_014949790.1, 346 aa)
  5-methyltetrahydropteroyltri-L-glutamate + L-homocysteine = tetrahydropteroyltri-L-glutamate + L-methionine
- MetH1, Methionine synthase I (cobalamin-dependent), methyltransferase domain (COG0646; EC 2.1.1.13): MASE_RS04945 (WP_014948657.1, 355 aa)
  (6S)-5-methyl-5,6,7,8-tetrahydrofolate + L-homocysteine = (6S)-5,6,7,8-tetrahydrofolate + L-methionine
- MetH2, Methionine synthase I, cobalamin-binding domain (COG1410; EC 2.1.1.13): MASE_RS04950 (WP_014948658.1, 874 aa)
  (6S)-5-methyl-5,6,7,8-tetrahydrofolate + L-homocysteine = (6S)-5,6,7,8-tetrahydrofolate + L-methionine
- MetK, S-adenosylmethionine synthetase (COG0192; EC 2.5.1.6): MASE_RS03535 (WP_014948382.1, 381 aa)
  L-methionine + ATP + H2O = S-adenosyl-L-methionine + phosphate + diphosphate
Not found in this genome: MetC (COG0626), MetK2 (COG1812)
